Organism: Glycine max
Source: PlantRegMap (part 3 of 3)
Method: promoter scan with the factor's binding motif, no further support

Genes with the motif in their promoter, continued:
Glyma.15G206200, Glyma.14G107600, Glyma.08G306500, Glyma.01G212600, Glyma.20G048500, Glyma.01G181500, Glyma.14G060800, Glyma.07G052000, Glyma.13G160400, Glyma.15G136600, Glyma.09G128000, Glyma.05G181000, Glyma.15G143300, Glyma.20G144300, Glyma.13G141500, Glyma.04G079600, Glyma.10G008700, Glyma.19G092000, Glyma.05G009600, Glyma.04G174300, Glyma.18G066100, Glyma.19G104400, Glyma.08G082700, Glyma.U018500, Glyma.06G182200,
Glyma.04G054800, Glyma.14G081400, Glyma.07G166600, Glyma.07G130200, Glyma.19G214900, Glyma.19G046100, Glyma.19G166900, Glyma.09G034500, Glyma.04G203300, Glyma.20G174100, Glyma.03G110900, Glyma.17G055200, Glyma.20G067500, Glyma.15G101700, Glyma.05G168800, Glyma.04G231100, Glyma.13G108000, Glyma.20G237100, Glyma.06G143200, Glyma.13G081500, Glyma.02G266400, Glyma.03G127800, Glyma.14G117000, Glyma.11G053600, Glyma.07G230000,
Glyma.05G171900, Glyma.12G068400, Glyma.19G018800, Glyma.06G210000, Glyma.07G154000, Glyma.19G219900, Glyma.08G248200, Glyma.13G251500, Glyma.18G144300, Glyma.19G213700, Glyma.01G024100, Glyma.14G122200, Glyma.11G182000, Glyma.13G197600, Glyma.08G115800, Glyma.08G089300, Glyma.11G209100, Glyma.06G322900, Glyma.03G176800, Glyma.U025500, Glyma.12G036500, Glyma.02G214700, Glyma.10G140900, Glyma.07G235300, Glyma.15G222700,
Glyma.11G252000, Glyma.13G108700, Glyma.04G172100, Glyma.05G240000, Glyma.13G287800, Glyma.05G185400, Glyma.15G070600, Glyma.15G277400, Glyma.19G074100, Glyma.03G157300, Glyma.10G258300, Glyma.06G219800, Glyma.11G078900, Glyma.07G031500, Glyma.11G146700, Glyma.20G226000, Glyma.04G028700, Glyma.08G243100, Glyma.12G151400, Glyma.18G092000, Glyma.19G240600, Glyma.14G081500, Glyma.02G161500, Glyma.12G084100, Glyma.05G246000,
Glyma.09G106100, Glyma.10G089800, Glyma.09G021500, Glyma.11G203300, Glyma.16G205500, Glyma.10G174100, Glyma.19G050500, Glyma.18G126800, Glyma.10G163200, Glyma.15G119300, Glyma.07G174700, Glyma.02G287600, Glyma.09G249200, Glyma.02G162900, Glyma.18G182100, Glyma.07G107700, Glyma.07G028500, Glyma.13G256700, Glyma.05G091500, Glyma.02G090200, Glyma.20G075100, Glyma.16G002200, Glyma.01G087700, Glyma.01G134400, Glyma.13G346400,
Glyma.08G200600, Glyma.17G049000, Glyma.15G199100, Glyma.07G104500, Glyma.13G088700, Glyma.02G080800, Glyma.14G162300, Glyma.06G284000, Glyma.10G068600, Glyma.11G253900, Glyma.13G330800, Glyma.14G026500, Glyma.06G091500, Glyma.14G084500, Glyma.20G210300, Glyma.04G036000, Glyma.06G299400, Glyma.03G206800, Glyma.20G092200, Glyma.12G065200, Glyma.12G187800, Glyma.18G226900, Glyma.09G038400, Glyma.05G158700, Glyma.11G189400,
Glyma.20G095200, Glyma.11G051900, Glyma.02G171800, Glyma.18G108900, Glyma.04G176300, Glyma.09G248200, Glyma.13G003600, Glyma.01G173100, Glyma.08G030900, Glyma.18G270800, Glyma.10G015600, Glyma.19G008900, Glyma.12G110000, Glyma.09G196500, Glyma.16G050100, Glyma.08G003600, Glyma.04G078900, Glyma.10G218300, Glyma.20G196600, Glyma.09G036200, Glyma.03G112300, Glyma.02G186300, Glyma.20G154700, Glyma.19G196100, Glyma.06G239800,
Glyma.04G096600, Glyma.08G204400, Glyma.13G072400, Glyma.19G153500, Glyma.02G002600, Glyma.20G000100, Glyma.06G296800, Glyma.10G089300, Glyma.08G105900, Glyma.12G149900, Glyma.15G269000, Glyma.15G207300, Glyma.18G059400, Glyma.18G070200, Glyma.13G035400, Glyma.14G141200, Glyma.12G165100, Glyma.17G257000, Glyma.08G180700, Glyma.15G168400, Glyma.18G086800, Glyma.15G073500, Glyma.06G152100, Glyma.19G153700, Glyma.13G038300,
Glyma.15G007700, Glyma.06G124300, Glyma.17G219700, Glyma.11G221700, Glyma.04G044000, Glyma.05G154100, Glyma.11G152600, Glyma.09G098000, Glyma.16G195900, Glyma.19G122900, Glyma.06G228700, Glyma.01G183500, Glyma.05G046000, Glyma.17G184000, Glyma.03G157100, Glyma.07G247200, Glyma.17G120500, Glyma.03G050100, Glyma.04G093100, Glyma.17G181500, Glyma.06G086100, Glyma.07G130700, Glyma.02G064500, Glyma.18G245000, Glyma.02G244800,
Glyma.11G158300, Glyma.02G172500, Glyma.02G013800, Glyma.13G162200, Glyma.06G236300, Glyma.02G232800, Glyma.15G200900, Glyma.07G070600, Glyma.06G303300, Glyma.04G054900, Glyma.02G043700, Glyma.20G002200, Glyma.19G250000, Glyma.03G206900, Glyma.06G069200, Glyma.16G110300, Glyma.01G134800, Glyma.09G157200, Glyma.14G094900, Glyma.12G188500, Glyma.04G019000, Glyma.13G103900, Glyma.11G068000, Glyma.09G139900, Glyma.16G212200,
Glyma.01G156700, Glyma.02G106700, Glyma.04G051100, Glyma.06G304700, Glyma.04G154700, Glyma.20G163100, Glyma.08G253000, Glyma.12G119400, Glyma.17G055400, Glyma.08G077800, Glyma.20G130800, Glyma.13G175900, Glyma.03G041700, Glyma.10G131800, Glyma.17G040100, Glyma.10G197100, Glyma.18G137900, Glyma.01G198100, Glyma.01G082300, Glyma.18G269100, Glyma.02G242800, Glyma.08G320500, Glyma.05G068200, Glyma.03G051700, Glyma.18G189300,
Glyma.13G367900, Glyma.20G198400, Glyma.07G154400, Glyma.11G016500, Glyma.16G003800, Glyma.06G099800, Glyma.07G264300, Glyma.04G062900, Glyma.13G034100, Glyma.18G296400, Glyma.01G141000, Glyma.03G107900, Glyma.06G286100, Glyma.13G008400, Glyma.02G199400, Glyma.20G064800, Glyma.01G056600, Glyma.15G138600, Glyma.03G126600, Glyma.06G033600, Glyma.20G136600, Glyma.14G058600, Glyma.05G223600, Glyma.06G289600, Glyma.15G039000,
Glyma.09G075800, Glyma.20G021000, Glyma.03G247800, Glyma.14G121400, Glyma.06G130200, Glyma.06G092900, Glyma.20G229400, Glyma.11G114300, Glyma.18G163900, Glyma.02G211900, Glyma.01G146000, Glyma.05G170800, Glyma.14G030800, Glyma.18G130300, Glyma.07G155900, Glyma.18G229300, Glyma.07G045400, Glyma.04G141500, Glyma.18G127100, Glyma.14G172600, Glyma.10G213300, Glyma.10G280200, Glyma.19G245000, Glyma.18G060900, Glyma.17G053500,
Glyma.17G162000, Glyma.10G170100, Glyma.04G195700, Glyma.09G187100, Glyma.07G168300, Glyma.05G002400, Glyma.04G019800, Glyma.13G349400, Glyma.09G214400, Glyma.06G052200, Glyma.10G261800, Glyma.11G208500, Glyma.03G146800, Glyma.13G073900, Glyma.16G046500, Glyma.06G093000, Glyma.17G202000, Glyma.18G072700, Glyma.15G159100, Glyma.05G064200, Glyma.17G020300, Glyma.02G285200, Glyma.16G154400, Glyma.12G170300, Glyma.20G228700,
Glyma.06G211000, Glyma.15G005200, Glyma.13G051300, Glyma.13G307900, Glyma.15G061500, Glyma.04G108300, Glyma.05G130300, Glyma.17G225200, Glyma.02G041200, Glyma.10G265900, Glyma.14G140800, Glyma.03G205000, Glyma.09G063000, Glyma.11G020400, Glyma.04G216300, Glyma.18G115300, Glyma.02G221000, Glyma.01G087300, Glyma.10G002300, Glyma.20G236700, Glyma.14G067900, Glyma.18G100600, Glyma.02G064600, Glyma.19G115800, Glyma.U037300,
Glyma.10G298500, Glyma.07G082500, Glyma.20G034600, Glyma.20G055800, Glyma.13G072600, Glyma.16G129000, Glyma.12G147100, Glyma.13G120300, Glyma.11G191400, Glyma.15G065200, Glyma.03G095300, Glyma.15G015300, Glyma.01G231100, Glyma.04G083100, Glyma.13G161800, Glyma.15G198100, Glyma.19G071100, Glyma.02G012300, Glyma.U040100, Glyma.02G221400, Glyma.20G202500, Glyma.20G096800, Glyma.05G211300, Glyma.19G048000, Glyma.16G069400,
Glyma.16G104000, Glyma.05G051300, Glyma.04G214600, Glyma.11G154700, Glyma.17G131000, Glyma.01G235800, Glyma.02G012100, Glyma.09G258900, Glyma.19G253900, Glyma.14G037000, Glyma.03G095500, Glyma.02G283800, Glyma.10G269700, Glyma.16G147100, Glyma.11G037800, Glyma.19G018200, Glyma.08G184200, Glyma.20G022300, Glyma.16G180200, Glyma.11G067500, Glyma.08G299900, Glyma.05G105800, Glyma.14G151700, Glyma.07G242800, Glyma.09G129500,
Glyma.07G160200, Glyma.19G173100, Glyma.18G031400, Glyma.04G028100, Glyma.04G115400, Glyma.12G157100, Glyma.09G052900, Glyma.09G155400, Glyma.10G024800, Glyma.04G099100, Glyma.03G227700, Glyma.17G027100, Glyma.15G166000, Glyma.15G136300, Glyma.09G107300, Glyma.05G131600, Glyma.01G083700, Glyma.08G154800, Glyma.04G071800, Glyma.12G000800, Glyma.06G055200, Glyma.14G221800, Glyma.01G184500, Glyma.04G173300, Glyma.02G161100,
Glyma.17G232000, Glyma.14G197300, Glyma.09G008000, Glyma.16G071300, Glyma.07G101000, Glyma.13G332700, Glyma.09G206500, Glyma.08G191100, Glyma.06G007500, Glyma.16G071800, Glyma.18G003100, Glyma.16G058700, Glyma.04G130600, Glyma.11G047100, Glyma.08G120000, Glyma.14G091900, Glyma.04G045100, Glyma.02G024600, Glyma.01G099200, Glyma.03G114400, Glyma.19G083700, Glyma.06G306000, Glyma.04G043800, Glyma.15G102700, Glyma.06G097600,
Glyma.06G004100, Glyma.16G188200, Glyma.16G220000, Glyma.10G094400, Glyma.07G060400, Glyma.01G058200, Glyma.10G030600, Glyma.07G117200, Glyma.11G052500, Glyma.14G052600, Glyma.13G032000, Glyma.04G165500, Glyma.02G230200, Glyma.19G105100, Glyma.01G215400, Glyma.19G138400, Glyma.17G004800, Glyma.03G111500, Glyma.11G200600, Glyma.17G095200, Glyma.05G157600, Glyma.02G245000, Glyma.08G058000, Glyma.19G102100, Glyma.11G155500,
Glyma.15G179300, Glyma.03G042600, Glyma.15G233700, Glyma.18G268000, Glyma.07G023300, Glyma.02G052100, Glyma.07G212500, Glyma.12G091600, Glyma.03G263600, Glyma.18G242400, Glyma.10G068200, Glyma.11G092500, Glyma.13G363200, Glyma.06G217200, Glyma.19G163200, Glyma.03G239300, Glyma.19G035000, Glyma.14G116700, Glyma.16G121100, Glyma.08G202700, Glyma.20G147300, Glyma.09G137300, Glyma.11G030000, Glyma.12G155900, Glyma.19G151400,
Glyma.06G263000, Glyma.13G025400, Glyma.13G321600, Glyma.04G252300, Glyma.18G057700, Glyma.12G069400, Glyma.17G203300, Glyma.19G090900, Glyma.07G231600, Glyma.02G251300, Glyma.06G040100, Glyma.07G173500, Glyma.05G206000, Glyma.15G020000, Glyma.20G065700, Glyma.13G077600, Glyma.15G026100, Glyma.02G188500, Glyma.03G006700, Glyma.05G072400, Glyma.20G095500, Glyma.01G110300, Glyma.07G165800, Glyma.18G175200, Glyma.12G033700,
Glyma.06G104100, Glyma.11G063500, Glyma.14G086500, Glyma.18G203200, Glyma.09G112700, Glyma.08G112500, Glyma.03G028200, Glyma.15G020100, Glyma.14G033000, Glyma.15G254300, Glyma.02G122100, Glyma.18G118000, Glyma.06G155100, Glyma.14G195300, Glyma.17G260700, Glyma.11G112400, Glyma.13G268500, Glyma.17G212000, Glyma.20G170100, Glyma.18G293700, Glyma.03G048400, Glyma.08G357800, Glyma.08G030700, Glyma.09G165600, Glyma.05G198000,
Glyma.08G017700, Glyma.12G235400, Glyma.18G151800, Glyma.06G186000, Glyma.12G222600, Glyma.07G022600, Glyma.03G133900, Glyma.04G034000, Glyma.12G120200, Glyma.07G156700, Glyma.06G043100, Glyma.04G001200, Glyma.08G030600, Glyma.15G206100, Glyma.04G001000, Glyma.07G212300, Glyma.02G229900, Glyma.02G141900, Glyma.15G185000, Glyma.03G049900, Glyma.16G081400, Glyma.17G032200, Glyma.18G126600, Glyma.03G128300, Glyma.04G076100,
Glyma.10G297100, Glyma.13G178600, Glyma.06G239100, Glyma.17G051100, Glyma.14G085500, Glyma.18G185100, Glyma.13G330100, Glyma.12G142700, Glyma.03G145500, Glyma.20G232800, Glyma.20G048400, Glyma.05G041200, Glyma.17G170400, Glyma.05G007000, Glyma.16G147300, Glyma.16G031700, Glyma.11G186000, Glyma.10G167700, Glyma.04G037400, Glyma.13G038800, Glyma.19G195500, Glyma.03G200400, Glyma.11G017400, Glyma.12G088100, Glyma.08G093500,
Glyma.U010900, Glyma.01G182700, Glyma.10G169900, Glyma.07G225700, Glyma.12G149600, Glyma.04G048500, Glyma.06G054200, Glyma.05G012400, Glyma.14G114700, Glyma.04G114900, Glyma.02G311800, Glyma.20G035000, Glyma.12G025500, Glyma.04G255700, Glyma.01G199100, Glyma.15G046200, Glyma.06G155700, Glyma.01G001300, Glyma.19G107700, Glyma.09G089900, Glyma.11G010000, Glyma.08G050200, Glyma.13G236300, Glyma.04G186800, Glyma.18G263900,
Glyma.12G209100, Glyma.19G034800, Glyma.04G089600, Glyma.20G072300, Glyma.12G081800, Glyma.03G233500, Glyma.05G174100, Glyma.11G013300, Glyma.15G123400, Glyma.10G075000, Glyma.19G065600, Glyma.13G154900, Glyma.20G044600, Glyma.06G028900, Glyma.06G077000, Glyma.06G231000, Glyma.04G104200, Glyma.12G185900, Glyma.14G139800, Glyma.06G105900, Glyma.18G139800, Glyma.04G046400, Glyma.01G009800, Glyma.08G197000, Glyma.13G312000,
Glyma.06G196900, Glyma.06G108900, Glyma.08G225700, Glyma.06G204900, Glyma.19G105800, Glyma.09G130400, Glyma.01G128100, Glyma.06G027900, Glyma.04G190700, Glyma.10G216500, Glyma.20G120500, Glyma.17G221300, Glyma.10G279500, Glyma.05G043300, Glyma.03G080300, Glyma.15G114300, Glyma.02G245800, Glyma.20G169700, Glyma.13G239900, Glyma.18G138800, Glyma.11G118900, Glyma.03G204300, Glyma.05G107900, Glyma.15G018300, Glyma.07G144400,
Glyma.06G209000, Glyma.18G271000, Glyma.19G049000, Glyma.17G236800, Glyma.04G218500, Glyma.06G004700, Glyma.11G239000, Glyma.13G296000, Glyma.13G189600, Glyma.17G096600, Glyma.13G088100, Glyma.20G019500, Glyma.15G256800, Glyma.07G160700, Glyma.10G031800, Glyma.02G000900, Glyma.04G004900, Glyma.04G079100, Glyma.14G188100, Glyma.16G200500, Glyma.07G255700, Glyma.10G174000, Glyma.20G034000, Glyma.10G007800, Glyma.08G092500,
Glyma.02G176000, Glyma.09G259400, Glyma.14G107000, Glyma.05G068300, Glyma.08G039000, Glyma.05G174000, Glyma.17G183100, Glyma.17G070100, Glyma.12G138200, Glyma.16G023700, Glyma.13G369500, Glyma.10G205200, Glyma.11G192700, Glyma.19G055800, Glyma.17G164300, Glyma.07G069000, Glyma.12G159600, Glyma.11G043100, Glyma.07G223600, Glyma.12G112200, Glyma.03G055200, Glyma.06G258600, Glyma.08G019300, Glyma.04G190800, Glyma.18G253900,
Glyma.17G242300, Glyma.13G298800, Glyma.10G128500, Glyma.18G194500, Glyma.02G110000, Glyma.06G090600, Glyma.10G040800, Glyma.18G074500, Glyma.14G182100, Glyma.15G051200, Glyma.19G180200, Glyma.19G012500, Glyma.01G242600, Glyma.01G183600, Glyma.15G190300, Glyma.04G026500, Glyma.06G320800, Glyma.09G003000, Glyma.09G185300, Glyma.16G172000, Glyma.03G132500, Glyma.15G223000, Glyma.13G370000, Glyma.14G162700, Glyma.02G071900,
Glyma.02G006800, Glyma.07G164400, Glyma.01G145700, Glyma.02G138100, Glyma.13G256600, Glyma.04G197000, Glyma.20G048100, Glyma.06G292800, Glyma.06G231500, Glyma.03G008600, Glyma.03G217800, Glyma.20G159200, Glyma.19G118200, Glyma.01G197100, Glyma.18G125800, Glyma.03G131300, Glyma.02G199700, Glyma.17G067300, Glyma.15G231700, Glyma.05G200800, Glyma.06G026000, Glyma.16G105600, Glyma.10G142500, Glyma.19G031800, Glyma.02G181900,
Glyma.13G159100, Glyma.15G015500, Glyma.04G002500, Glyma.15G215600, Glyma.14G212300, Glyma.06G073100, Glyma.19G099700, Glyma.07G187400, Glyma.03G133200, Glyma.19G177800, Glyma.16G104400, Glyma.16G014100, Glyma.13G240100, Glyma.09G171600, Glyma.19G134500, Glyma.13G212900, Glyma.14G048000, Glyma.12G189700, Glyma.09G097400, Glyma.09G189800, Glyma.01G098500, Glyma.12G176800, Glyma.06G091700, Glyma.13G103200, Glyma.20G228600,
Glyma.17G127500, Glyma.19G212200, Glyma.10G101800, Glyma.13G355700, Glyma.11G224300, Glyma.11G017300, Glyma.11G044600, Glyma.03G225400, Glyma.08G117700, Glyma.20G073900, Glyma.06G087700, Glyma.12G082300, Glyma.18G166800, Glyma.10G145800, Glyma.10G128100, Glyma.19G240300, Glyma.11G090200, Glyma.09G238800, Glyma.05G169500, Glyma.14G058700, Glyma.17G184500, Glyma.04G033100, Glyma.20G200300, Glyma.06G182100, Glyma.15G239100,
Glyma.05G065200, Glyma.16G215700, Glyma.02G043200, Glyma.08G268600, Glyma.06G045000, Glyma.19G246500, Glyma.18G099100, Glyma.06G155300, Glyma.03G172000, Glyma.13G114500, Glyma.16G051400, Glyma.19G086800, Glyma.07G006800, Glyma.10G087200, Glyma.09G167300, Glyma.12G178200, Glyma.02G012700, Glyma.04G155700, Glyma.01G140600, Glyma.06G171500, Glyma.08G060900, Glyma.13G345000, Glyma.03G140900, Glyma.02G208200, Glyma.11G016600,
Glyma.02G262100, Glyma.18G185700, Glyma.04G188400, Glyma.03G200500, Glyma.05G154700, Glyma.15G156600, Glyma.07G141000, Glyma.11G252700, Glyma.12G075000, Glyma.06G186900, Glyma.17G203000, Glyma.U012400, Glyma.13G087500, Glyma.10G004800, Glyma.13G369000, Glyma.02G258000, Glyma.15G056900, Glyma.04G246600, Glyma.20G005700, Glyma.10G264600, Glyma.16G104100, Glyma.06G279300, Glyma.04G104900, Glyma.07G190300, Glyma.06G261300,
Glyma.08G068600, Glyma.01G192500, Glyma.04G008500, Glyma.15G065400, Glyma.09G152700, Glyma.09G253900, Glyma.16G155900, Glyma.07G237400, Glyma.16G046300, Glyma.06G136000, Glyma.19G027700, Glyma.08G186900, Glyma.19G244400, Glyma.11G035700, Glyma.01G118600, Glyma.14G053400, Glyma.06G202400, Glyma.02G279800, Glyma.02G200900, Glyma.01G177900, Glyma.01G038300, Glyma.02G047800, Glyma.13G127400, Glyma.04G236000, Glyma.05G172700,
Glyma.08G206500, Glyma.12G089600, Glyma.12G063700, Glyma.14G159500, Glyma.02G227500, Glyma.19G097200, Glyma.18G034600, Glyma.15G161500, Glyma.10G027600, Glyma.14G108300, Glyma.01G045600, Glyma.11G133800, Glyma.08G069600, Glyma.08G233700, Glyma.20G073300, Glyma.05G045300, Glyma.09G074700, Glyma.18G087600, Glyma.18G150500, Glyma.08G176300, Glyma.07G059700, Glyma.05G078300, Glyma.18G127900, Glyma.03G198600, Glyma.05G078200,
Glyma.01G016700, Glyma.10G032600, Glyma.01G213800, Glyma.13G164500, Glyma.05G202400, Glyma.13G151400, Glyma.U015500, Glyma.11G052300, Glyma.12G189100, Glyma.10G298900, Glyma.11G110800, Glyma.19G030000, Glyma.11G027400, Glyma.08G229400, Glyma.09G129100, Glyma.18G183900, Glyma.18G233000, Glyma.12G118100, Glyma.05G045400, Glyma.19G249000, Glyma.08G343000, Glyma.01G131700, Glyma.20G108100, Glyma.19G171800, Glyma.01G001600,
Glyma.03G103000, Glyma.10G054900, Glyma.19G220600, Glyma.02G175000, Glyma.04G158100, Glyma.19G134400, Glyma.16G022600, Glyma.01G234600, Glyma.13G239200, Glyma.20G014100, Glyma.07G028300, Glyma.01G168700, Glyma.12G165000, Glyma.03G169900, Glyma.07G198800, Glyma.17G023700, Glyma.13G169800, Glyma.04G074600, Glyma.15G210700, Glyma.15G195200, Glyma.01G219800, Glyma.10G084600, Glyma.01G239000, Glyma.18G132900, Glyma.06G318300,
Glyma.01G120900, Glyma.06G223400, Glyma.03G105200, Glyma.10G011900, Glyma.01G102600, Glyma.15G244600, Glyma.01G031000, Glyma.18G023500, Glyma.03G213400, Glyma.15G223600, Glyma.06G158500, Glyma.12G141100, Glyma.19G011100, Glyma.20G016100, Glyma.01G232000, Glyma.02G015700, Glyma.07G027000, Glyma.10G196300, Glyma.04G203900, Glyma.03G204400, Glyma.07G106600, Glyma.02G186000, Glyma.05G097500, Glyma.11G189500, Glyma.18G014000,
Glyma.17G060300, Glyma.14G100200, Glyma.18G004100, Glyma.12G063600, Glyma.04G211100, Glyma.06G114600, Glyma.19G245400, Glyma.01G114100, Glyma.14G132500, Glyma.10G012500, Glyma.03G232900, Glyma.09G245500, Glyma.18G106700, Glyma.19G218800, Glyma.05G042700, Glyma.03G034500, Glyma.09G002800, Glyma.06G123600, Glyma.02G258700, Glyma.13G119600, Glyma.19G069300, Glyma.10G271700, Glyma.17G187400, Glyma.13G216800, Glyma.06G246200,
Glyma.05G123800, Glyma.13G337700, Glyma.15G219800, Glyma.13G004900, Glyma.05G228700, Glyma.01G161200, Glyma.08G253100, Glyma.16G016900, Glyma.01G243000, Glyma.15G265800, Glyma.07G164900, Glyma.19G172000, Glyma.04G212900, Glyma.17G218800, Glyma.12G056800, Glyma.19G076700, Glyma.01G175100, Glyma.14G163400, Glyma.13G228700, Glyma.05G055200, Glyma.05G042800, Glyma.11G150100, Glyma.07G256300, Glyma.18G226200, Glyma.05G235100,
Glyma.10G220500, Glyma.11G104500, Glyma.09G064900, Glyma.09G001300, Glyma.14G195000, Glyma.15G050600, Glyma.17G167100, Glyma.09G139800, Glyma.08G173500, Glyma.06G040500, Glyma.10G164500, Glyma.17G040800, Glyma.08G301000, Glyma.06G206900, Glyma.05G194200, Glyma.05G236200, Glyma.12G111600, Glyma.17G186600, Glyma.02G236400, Glyma.01G228700, Glyma.20G129300, Glyma.08G234000, Glyma.19G010700, Glyma.06G182000, Glyma.09G268000,
Glyma.17G021400, Glyma.06G194800, Glyma.09G230600, Glyma.09G078800, Glyma.19G066800, Glyma.13G371500, Glyma.18G026600, Glyma.16G057000, Glyma.15G087700, Glyma.06G293500, Glyma.09G189700, Glyma.06G163200, Glyma.04G154100, Glyma.08G201600, Glyma.17G042000, Glyma.11G151900, Glyma.07G065100, Glyma.18G001600, Glyma.20G163500, Glyma.08G181700, Glyma.06G278300, Glyma.08G043100, Glyma.19G088500, Glyma.18G047900, Glyma.11G010100,
Glyma.05G141000, Glyma.08G195400, Glyma.04G028000, Glyma.20G246500, Glyma.06G021000, Glyma.07G141700, Glyma.07G011200, Glyma.18G169700, Glyma.06G042600, Glyma.19G056100, Glyma.08G107000, Glyma.04G235900, Glyma.17G238100, Glyma.14G091100, Glyma.08G341500, Glyma.05G213700, Glyma.04G002800, Glyma.12G020200, Glyma.06G212700, Glyma.02G265000, Glyma.15G147700, Glyma.05G122000, Glyma.05G002200, Glyma.03G132300, Glyma.10G145600,
Glyma.02G126700, Glyma.05G168900, Glyma.19G239600, Glyma.01G123700, Glyma.11G075300, Glyma.18G113800, Glyma.13G057300, Glyma.17G215500, Glyma.13G018100, Glyma.05G002700, Glyma.02G146900, Glyma.10G167500, Glyma.11G149400, Glyma.10G129700, Glyma.02G151500, Glyma.09G080300, Glyma.03G049000, Glyma.14G061000, Glyma.13G044200, Glyma.14G168600, Glyma.19G066600, Glyma.02G274900, Glyma.20G170000, Glyma.02G109300, Glyma.03G028100,
Glyma.17G097200, Glyma.17G098200, Glyma.18G152000, Glyma.12G238600, Glyma.02G004700, Glyma.06G155000, Glyma.02G220800, Glyma.20G112600, Glyma.06G041000, Glyma.13G108300, Glyma.14G072400, Glyma.19G261800, Glyma.05G145900, Glyma.16G099000, Glyma.02G218600, Glyma.07G161600, Glyma.09G088200, Glyma.03G053200, Glyma.17G117000, Glyma.13G083100, Glyma.10G224200, Glyma.08G068400, Glyma.06G230600, Glyma.15G198700, Glyma.08G102000,
Glyma.06G063300, Glyma.08G015300, Glyma.02G028300, Glyma.04G130900, Glyma.17G187800, Glyma.09G083200, Glyma.16G079900

Regulon: Glyma.14G123900 targets
